# Vibrio cholerae infection - Vibrio aquimaris
KEGG pathway vaq05110
Organism: Vibrio aquimaris (Prokaryotes > Bacteria > other Gammaproteobacteria > Vibrio)
Projected from a reference pathway through KEGG orthologs, so not all of it need apply to this organism.
Only part of this genome's gene assignments is listed here.
Class: Human Diseases > Infectious disease: bacterial

Cholera toxin (CTX) is one of the main virulence factors of Vibrio cholerae. Once secreted, CTX B-chain (CTXB) binds to ganglioside GM1 on the surface of the host's cells. After binding takes place, the entire CTX complex is carried from plasma membrane (PM) to endoplasmic reticulum (ER). In the ER, the A-chain (CTXA) is recognized by protein disulfide isomerase (PDI), unfolded, and delivered to the membrane where the membrane-associated ER-oxidase, Ero1, oxidizes PDI to release the CTXA into the protein-conducting channel, Sec61. CTXA is then retro-translocated to the cytosol and induces water and electrolyte secretion by increasing cAMP levels via adenylate cyclase (AC) to exert toxicity. Other than CTX, Vibrio cholerae generates several toxins that are perilous to eukaryotic cells. Zonula occludens toxin (ZOT) causes tight junction disruption through protein kinase C-dependent actin polymerization. RTX toxin (RtxA) causes actin depolymerization by covalently cross-linking actin monomers into dimers, trimers, and higher multimers. Vibrio cholerae cytolysin (VCC) is an important pore-forming toxin. The assembly of VCC anion channels in cells cause vacuolization and lysis.

Interactions and regulation (reference wiring, genes placed by orthology):
- hlyA1/hlyA2 activates Cl- by phosphorylation.

Genes:
- hap2 (FIV01_09435): Hemagglutinin/proteinase precursor [K08604; EC 3.4.24.25]
- nprV1 (FIV01_17270): Neutral protease precursor [K08604; EC 3.4.24.25]
- nprV2 (FIV01_19305): Neutral protease precursor [K08604; EC 3.4.24.25]
- hlyA1 (FIV01_06670): hemolysin [K10948]
- hlyA2 (FIV01_19320): hemolysin [K10948]
